EMBL GEMs Micromonospora nigra DSM 43818: Aromatic Compound degradation
Organism: Micromonospora nigra DSM 43818
4 reactions and 3 genes.
The model file names no subsystems; reactions are grouped by the subsystem or pathway that their identifiers have in BiGG, VMH, KEGG or MetaCyc, so a group may be only a fragment of its pathway.

- H2O + NAD+ + Benzaldehyde -> 2 H+ + NADH + Benzoate in the cytosol. Benzaldehyde dehydrogenase (EC 1.2.1.29), encoded by WP_091083803.1 or WP_091087057.1.
- 4 H+ + Succinyl-CoA + Benzoate <-> Succinate + Benzoyl-CoA in the cytosol. Succinyl:benzoate CoA transferase, encoded by WP_091085569.1.
- 4-Hydroxybenzoate + Succinyl-CoA <-> Succinate + 4 hydroxybenoyl CoA in the cytosol. Succinyl:4-hydroxybenzoate CoA transferase, encoded by WP_091085569.1.
- H2O + NAD+ + 4-Hydroxybenzaldehyde -> 4-Hydroxybenzoate + 2 H+ + NADH in the cytosol. VNDH 2 (EC 1.2.1.64), encoded by WP_091083803.1.

Genes: WP_091083803.1, WP_091087057.1, WP_091085569.1